Nitrogen metabolism - Corynebacterium jeikeium
KEGG pathway cjk00910
Organism: Corynebacterium jeikeium (Prokaryotes > Bacteria > Actinomycetota > Corynebacterium)
Derived from the reference map by orthology, which does not show that the pathway is active here.
Class: Metabolism > Energy metabolism

Reactions
Ammonia => L-Glutamine. ATP + L-Glutamate + Ammonia <=> ADP + Orthophosphate + L-Glutamine (R00253, EC 6.3.1.2). Catalysed by glutamine synthetase: glnA1 (jk0702), glnA2 (jk0675).
L-Glutamate <=> Ammonia. L-Glutamate + NADP+ + H2O <=> 2-Oxoglutarate + Ammonia + NADPH + H+ (R00248, EC 1.4.1.13, 1.4.1.4). Catalysed by glutamate dehydrogenase (NADP+): gdh (jk1192); glutamate synthase (NADPH) large chain: gltB (jk0076); glutamate synthase (NADPH) small chain: gltD (jk0077).
L-Glutamine => L-Glutamate. 2 L-Glutamate + NADP+ <=> L-Glutamine + 2-Oxoglutarate + NADPH + H+ (R00114, EC 1.4.1.13). Catalysed by glutamate synthase (NADPH) large chain: gltB; glutamate synthase (NADPH) small chain: gltD.
CO2 => HCO3-. HCO3- + H+ <=> CO2 + H2O (R10092, EC 4.2.1.1). Catalysed by carbonic anhydrase: bca (jk0303).
2-Nitropropane => Nitrite. Ethylnitronate + Oxygen + Reduced FMN <=> Acetaldehyde + Nitrite + FMN + H2O (R00025, EC 1.13.12.16). Catalysed by nitronate monooxygenase: jk0070.
